Organism: Zostera marina
Source: MapMan bin assignment (PLAZA 5.0)

Co-regulator (1):
Zosma06g29170

MapMan bin: Nutrient uptake > metal homeostasis > copper > regulation
Identifier: 25.4.3.1
Parent bin: Nutrient uptake > metal homeostasis > copper
Child terms with annotated genes: Nutrient uptake > metal homeostasis > copper > regulation > copper homeostasis co-regulator (KIN17) (1)
